Thiamine metabolism - Nocardia brasiliensis
KEGG pathway nbr00730
Organism: Nocardia brasiliensis (Prokaryotes > Bacteria > Actinomycetota > Nocardia)
The steps and any description are KEGG's general ones. This genome's genes are matched to them by orthology.
Class: Metabolism > Metabolism of cofactors and vitamins

## Thiamine biosynthesis, prokaryotes, AIR (+ DXP/glycine) => TMP/TPP (module M00895, partly present)
(1) Sulfur-carrier protein => Adenylyl-[sulfur-carrier protein]. Reaction R07459. No gene is listed for this step.
(2) Adenylyl-[sulfur-carrier protein] => Thiocarboxy-[sulfur-carrier protein]. Reaction R07461. No gene is listed for this step.
(3) New starting compound: Glycine => Iminoglycine. Glycine + Oxygen <=> Iminoglycine + Hydrogen peroxide (R07463, EC 1.4.3.19). Catalysed by glycine oxidase: O3I_040030.
(4) 1-Deoxy-D-xylulose 5-phosphate + Iminoglycine + Thiocarboxy-[sulfur-carrier protein] => 2-[(2R,5Z)-2-Carboxy-4-methylthiazol-5(2H)-ylidene]ethyl phosphate. 1-Deoxy-D-xylulose 5-phosphate + Iminoglycine + Thiocarboxy-[sulfur-carrier protein] <=> 2-[(2R,5Z)-2-Carboxy-4-methylthiazol-5(2H)-ylidene]ethyl phosphate + Sulfur-carrier protein + 2 H2O (R10247, EC 2.8.1.10). Catalysed by thiazole synthase: thiG (O3I_040020).
(5) 2-[(2R,5Z)-2-Carboxy-4-methylthiazol-5(2H)-ylidene]ethyl phosphate => 2-(2-Carboxy-4-methylthiazol-5-yl)ethyl phosphate. Reaction R09977. No gene is listed for this step.
(6) New starting compound: Aminoimidazole ribotide => 4-Amino-2-methyl-5-(phosphooxymethyl)pyrimidine. Aminoimidazole ribotide + S-Adenosyl-L-methionine <=> 4-Amino-2-methyl-5-(phosphooxymethyl)pyrimidine + 5'-Deoxyadenosine + L-Methionine + Formate + CO (R03472, EC 4.1.99.17). Catalysed by phosphomethylpyrimidine synthase: O3I_039765.
(7) 4-Amino-2-methyl-5-(phosphooxymethyl)pyrimidine => 4-Amino-5-hydroxymethyl-2-methylpyrimidine diphosphate. ATP + 4-Amino-2-methyl-5-(phosphooxymethyl)pyrimidine <=> ADP + 4-Amino-5-hydroxymethyl-2-methylpyrimidine diphosphate (R04509, EC 2.7.4.7). Catalysed by hydroxymethylpyrimidine/phosphomethylpyrimidine kinase: O3I_039920.
(8) 4-Amino-5-hydroxymethyl-2-methylpyrimidine diphosphate + 2-(2-Carboxy-4-methylthiazol-5-yl)ethyl phosphate => Thiamin monophosphate. 4-Amino-5-hydroxymethyl-2-methylpyrimidine diphosphate + 2-(2-Carboxy-4-methylthiazol-5-yl)ethyl phosphate <=> Thiamin monophosphate + Diphosphate + CO2 (R10712, EC 2.5.1.3). Catalysed by thiamine-phosphate pyrophosphorylase: thiE (O3I_040035).
(9) Thiamin monophosphate => Thiamin diphosphate. ATP + Thiamin monophosphate <=> ADP + Thiamin diphosphate (R00617, EC 2.7.4.16). Catalysed by thiamine-monophosphate kinase: O3I_031630.

## Thiamine salvage pathway, HMP/HET => TMP (module M00899, partly present)
(1) 5-(2-Hydroxyethyl)-4-methylthiazole => 4-Methyl-5-(2-phosphooxyethyl)thiazole. Reaction R04448. No gene is listed for this step.
(2) New starting compound: 4-Amino-5-hydroxymethyl-2-methylpyrimidine => 4-Amino-2-methyl-5-(phosphooxymethyl)pyrimidine. ATP + 4-Amino-5-hydroxymethyl-2-methylpyrimidine <=> ADP + 4-Amino-2-methyl-5-(phosphooxymethyl)pyrimidine (R03471, EC 2.7.1.49). Catalysed by hydroxymethylpyrimidine/phosphomethylpyrimidine kinase: O3I_039920.
(3) 4-Amino-2-methyl-5-(phosphooxymethyl)pyrimidine => 4-Amino-5-hydroxymethyl-2-methylpyrimidine diphosphate. Reaction R04509 (O3I_039920), as in step 7 of module M00895.
(4) 4-Amino-5-hydroxymethyl-2-methylpyrimidine diphosphate + 4-Methyl-5-(2-phosphooxyethyl)thiazole => Thiamin monophosphate. 4-Amino-5-hydroxymethyl-2-methylpyrimidine diphosphate + 4-Methyl-5-(2-phosphooxyethyl)thiazole <=> Diphosphate + Thiamin monophosphate (R03223, EC 2.5.1.3). Catalysed by thiamine-phosphate pyrophosphorylase: thiE.

## Further reactions
- Thiamin monophosphate => Thiamine. Thiamin monophosphate + H2O <=> Thiamine + Orthophosphate (R02135, EC 3.1.3.1, 3.1.3.100). Catalysed by alkaline phosphatase: O3I_034135; ribosome biogenesis GTPase / thiamine phosphate phosphatase: O3I_000910, O3I_034990.
- Thiamin diphosphate => Thiamin monophosphate. Thiamin diphosphate + H2O <=> Thiamin monophosphate + Orthophosphate (R00615, EC 3.6.1.-). Catalysed by ribosome biogenesis GTPase / thiamine phosphate phosphatase: O3I_000910, O3I_034990.
- Thiamin diphosphate => Thiamin triphosphate. Thiamin diphosphate + ADP <=> Thiamin triphosphate + AMP (R11319, EC 2.7.4.3). Catalysed by adenylate kinase: adk (O3I_004515).
- Thiamine => 4-Amino-5-hydroxymethyl-2-methylpyrimidine + 5-(2-Hydroxyethyl)-4-methylthiazole. Thiamine + H2O <=> 4-Amino-5-hydroxymethyl-2-methylpyrimidine + 5-(2-Hydroxyethyl)-4-methylthiazole + H+ (R02133, EC 3.5.99.2). Catalysed by thiaminase (transcriptional activator TenA): O3I_009810.
- 4-Amino-5-aminomethyl-2-methylpyrimidine => 4-Amino-5-hydroxymethyl-2-methylpyrimidine. 4-Amino-5-aminomethyl-2-methylpyrimidine + H2O <=> 4-Amino-5-hydroxymethyl-2-methylpyrimidine + Ammonia (R09993, EC 3.5.99.2). Catalysed by thiaminase (transcriptional activator TenA): O3I_009810.
- D-Glyceraldehyde 3-phosphate + Pyruvate => 1-Deoxy-D-xylulose 5-phosphate. Pyruvate + D-Glyceraldehyde 3-phosphate <=> 1-Deoxy-D-xylulose 5-phosphate + CO2 (R05636, EC 2.2.1.7). Catalysed by 1-deoxy-D-xylulose-5-phosphate synthase: O3I_029370.
- [Enzyme]-cysteine + L-Cysteine => [Enzyme]-S-sulfanylcysteine. [Enzyme]-cysteine + L-Cysteine <=> [Enzyme]-S-sulfanylcysteine + L-Alanine (R07460, EC 2.8.1.7). Catalysed by cysteine desulfurase: O3I_003950, O3I_032300.
